IMP biosynthesis via de novo pathway in Vibrio sinensis

Class: Purine metabolism. Proteins placed by automatic annotation (unreviewed entries).

Sub-pathway: IMP from 5-formamido-1-(5-phospho-D-ribosyl)imidazole-4-carboxamide
Step 1 of 1: IMP cyclohydrolase (EC 3.5.4.10); phosphoribosylaminoimidazolecarboxamide formyltransferase (EC 2.1.2.3). Genes: purH (DZ860_21570, A0A3A6QJU8)
  IMP + H2O = 5-formamido-1-(5-phospho-D-ribosyl)imidazole-4-carboxamide [RHEA:18445]
  (6R)-10-formyltetrahydrofolate + 5-amino-1-(5-phospho-beta-D-ribosyl)imidazole-4-carboxamide = 5-formamido-1-(5-phospho-D-ribosyl)imidazole-4-carboxamide + (6S)-5,6,7,8-tetrahydrofolate [RHEA:22192]

Sub-pathway: N(1)-(5-phospho-D-ribosyl)glycinamide from 5-phospho-alpha-D-ribose 1-diphosphate
Step 1 of 2: amidophosphoribosyltransferase (EC 2.4.2.14). Genes: purF (DZ860_06335, A0A3A6QT99)
  5-phospho-beta-D-ribosylamine + L-glutamate + diphosphate = 5-phospho-alpha-D-ribose 1-diphosphate + L-glutamine + H2O [RHEA:14905]
Step 2 of 2: phosphoribosylamine--glycine ligase (EC 6.3.4.13). Genes: purD (DZ860_21575, A0A3A6Q5W4)
  5-phospho-beta-D-ribosylamine + glycine + ATP = N(1)-(5-phospho-beta-D-ribosyl)glycinamide + ADP + phosphate + H(+) [RHEA:17453]

Sub-pathway: N(2)-formyl-N(1)-(5-phospho-D-ribosyl)glycinamide from N(1)-(5-phospho-D-ribosyl)glycinamide (10-formyl THF route)
Step 1 of 1: phosphoribosylglycinamide formyltransferase 1 (EC 2.1.2.2). Genes: purN (DZ860_03735, A0A3A6QZ30)
  N(1)-(5-phospho-beta-D-ribosyl)glycinamide + (6R)-10-formyltetrahydrofolate = N(2)-formyl-N(1)-(5-phospho-beta-D-ribosyl)glycinamide + (6S)-5,6,7,8-tetrahydrofolate + H(+) [RHEA:15053]

Sub-pathway: N(2)-formyl-N(1)-(5-phospho-D-ribosyl)glycinamide from N(1)-(5-phospho-D-ribosyl)glycinamide (formate route)
Step 1 of 1: phosphoribosylglycinamide formyltransferase 2 (EC 6.3.1.21). Genes: purT (DZ860_07250, A0A3A6R8T8)
  N(1)-(5-phospho-beta-D-ribosyl)glycinamide + formate + ATP = N(2)-formyl-N(1)-(5-phospho-beta-D-ribosyl)glycinamide + ADP + phosphate + H(+) [RHEA:24829]

Sub-pathway: 5-amino-1-(5-phospho-D-ribosyl)imidazole from N(2)-formyl-N(1)-(5-phospho-D-ribosyl)glycinamide
Step 1 of 2: phosphoribosylformylglycinamidine synthase (EC 6.3.5.3). Genes: purL (DZ860_03760, A0A3A6R0D9)
  N(2)-formyl-N(1)-(5-phospho-beta-D-ribosyl)glycinamide + L-glutamine + ATP + H2O = 2-formamido-N(1)-(5-O-phospho-beta-D-ribosyl)acetamidine + L-glutamate + ADP + phosphate + H(+) [RHEA:17129]
Step 2 of 2: phosphoribosylformylglycinamidine cyclo-ligase (EC 6.3.3.1). Genes: purM (DZ860_03730, A0A3A6QP82)
  2-formamido-N(1)-(5-O-phospho-beta-D-ribosyl)acetamidine + ATP = 5-amino-1-(5-phospho-beta-D-ribosyl)imidazole + ADP + phosphate + H(+) [RHEA:23032]

Sub-pathway: 5-amino-1-(5-phospho-D-ribosyl)imidazole-4-carboxylate from 5-amino-1-(5-phospho-D-ribosyl)imidazole (N5-CAIR route)
Step 1 of 2: 5-(carboxyamino)imidazole ribonucleotide synthase (EC 6.3.4.18). Genes: purK (DZ860_19750, A0A3A6QL96)
  5-amino-1-(5-phospho-beta-D-ribosyl)imidazole + hydrogencarbonate + ATP = 5-carboxyamino-1-(5-phospho-D-ribosyl)imidazole + ADP + phosphate + 2 H(+) [RHEA:19317]
Step 2 of 2: 5-(carboxyamino)imidazole ribonucleotide mutase (EC 5.4.99.18). Genes: purE (DZ860_19755, A0A3A6Q7I1)
  5-carboxyamino-1-(5-phospho-D-ribosyl)imidazole + H(+) = 5-amino-1-(5-phospho-D-ribosyl)imidazole-4-carboxylate [RHEA:13193]

Sub-pathway: 5-amino-1-(5-phospho-D-ribosyl)imidazole-4-carboxamide from 5-amino-1-(5-phospho-D-ribosyl)imidazole-4-carboxylate
Step 1 of 2: phosphoribosylaminoimidazolesuccinocarboxamide synthase (EC 6.3.2.6). Genes: purC (DZ860_21300, A0A3A6Q5U9)
  5-amino-1-(5-phospho-D-ribosyl)imidazole-4-carboxylate + L-aspartate + ATP = (2S)-2-[5-amino-1-(5-phospho-beta-D-ribosyl)imidazole-4-carboxamido]succinate + ADP + phosphate + 2 H(+) [RHEA:22628]
Step 2 of 2: adenylosuccinate lyase (EC 4.3.2.2). Genes: DZ860_13740 (A0A3A6QE42)
  N(6)-(1,2-dicarboxyethyl)-AMP = fumarate + AMP [RHEA:16853]
  (2S)-2-[5-amino-1-(5-phospho-beta-D-ribosyl)imidazole-4-carboxamido]succinate = 5-amino-1-(5-phospho-beta-D-ribosyl)imidazole-4-carboxamide + fumarate [RHEA:23920]

Sub-pathway: formate from 10-formyl-5,6,7,8-tetrahydrofolate
Step 1 of 1: formyltetrahydrofolate deformylase (EC 3.5.1.10). Genes: purU (DZ860_09470, A0A3A6R6G5)
  (6R)-10-formyltetrahydrofolate + H2O = (6S)-5,6,7,8-tetrahydrofolate + formate + H(+) [RHEA:19833]
